# RNA processing > RNA modification > pseudouridylation > TruD-type tRNA pseudouridine synthase

Organism: Galdieria sulphuraria
Source: MapMan bin assignment (Mercator4 X4, Ensembl Plants 39)

Genes assigned to this bin (1):
- Gasu_04210 (tRNA pseudouridine synthase D)

Identifier: 16.7.2.4
Parent bin: RNA processing > RNA modification > pseudouridylation
